Exchange/demand reaction in Vibrio shilonii AK1
Subsystem of AGORA2 Vibrio shilonii AK1, a genome-scale metabolic model of Vibrio shilonii AK1, version 2.01. It holds 147 reactions and 89 genes.

- ATP + H2O → ADP + H+ + phosphate in the cytosol. Demand for ATP, Cytosolic, no gene assigned. MetaNetX MNXR892.
- → DNA replication in the cytosol. DNA replication, encoded by Vibrio_shilonii_AK1__.RAST.CDS.661 and (Vibrio_shilonii_AK1__.RAST.CDS.812 or Vibrio_shilonii_AK1__.RAST.CDS.811 or Vibrio_shilonii_AK1__.RAST.CDS.810) and unknown genes and (Vibrio_shilonii_AK1__.RAST.CDS.1276 or Vibrio_shilonii_AK1__.RAST.CDS.1275) and Vibrio_shilonii_AK1__.RAST.CDS.1277 and unknown genes and Vibrio_shilonii_AK1__.RAST.CDS.3304 and Vibrio_shilonii_AK1__.RAST.CDS.3192 and Vibrio_shilonii_AK1__.RAST.CDS.3391 and Vibrio_shilonii_AK1__.RAST.CDS.1173 and unknown gene and Vibrio_shilonii_AK1__.RAST.CDS.716 and Vibrio_shilonii_AK1__.RAST.CDS.540 and Vibrio_shilonii_AK1__.RAST.CDS.176 and unknown gene and Vibrio_shilonii_AK1__.RAST.CDS.695 and unknown gene and Vibrio_shilonii_AK1__.RAST.CDS.2568 and Vibrio_shilonii_AK1__.RAST.CDS.659 and unknown gene and Vibrio_shilonii_AK1__.RAST.CDS.419.
- → Protein biosynthesis in the cytosol. Protein biosynthesis, encoded by Vibrio_shilonii_AK1__.RAST.CDS.637 and Vibrio_shilonii_AK1__.RAST.CDS.417 and unknown gene and Vibrio_shilonii_AK1__.RAST.CDS.939 and Vibrio_shilonii_AK1__.RAST.CDS.59 and Vibrio_shilonii_AK1__.RAST.CDS.938 and Vibrio_shilonii_AK1__.RAST.CDS.41 and Vibrio_shilonii_AK1__.RAST.CDS.60 and Vibrio_shilonii_AK1__.RAST.CDS.56 and Vibrio_shilonii_AK1__.RAST.CDS.2054 and unknown gene and Vibrio_shilonii_AK1__.RAST.CDS.25 and Vibrio_shilonii_AK1__.RAST.CDS.204 and Vibrio_shilonii_AK1__.RAST.CDS.42 and Vibrio_shilonii_AK1__.RAST.CDS.200 and Vibrio_shilonii_AK1__.RAST.CDS.364 and Vibrio_shilonii_AK1__.RAST.CDS.4525 and Vibrio_shilonii_AK1__.RAST.CDS.718 and Vibrio_shilonii_AK1__.RAST.CDS.960 and (Vibrio_shilonii_AK1__.RAST.CDS.3303 or Vibrio_shilonii_AK1__.RAST.CDS.4062) and Vibrio_shilonii_AK1__.RAST.CDS.665 and Vibrio_shilonii_AK1__.RAST.CDS.911 and unknown gene and Vibrio_shilonii_AK1__.RAST.CDS.745 and unknown gene and Vibrio_shilonii_AK1__.RAST.CDS.208 and Vibrio_shilonii_AK1__.RAST.CDS.1754 and Vibrio_shilonii_AK1__.RAST.CDS.198 and Vibrio_shilonii_AK1__.RAST.CDS.744 and unknown gene and Vibrio_shilonii_AK1__.RAST.CDS.553 and unknown gene and Vibrio_shilonii_AK1__.RAST.CDS.209 and Vibrio_shilonii_AK1__.RAST.CDS.1992 and (Vibrio_shilonii_AK1__.RAST.CDS.536 or Vibrio_shilonii_AK1__.RAST.CDS.178) and Vibrio_shilonii_AK1__.RAST.CDS.57 and unknown gene and Vibrio_shilonii_AK1__.RAST.CDS.2070 and Vibrio_shilonii_AK1__.RAST.CDS.1507 and Vibrio_shilonii_AK1__.RAST.CDS.196 and unknown gene and Vibrio_shilonii_AK1__.RAST.CDS.201 and Vibrio_shilonii_AK1__.RAST.CDS.2809 and unknown gene and Vibrio_shilonii_AK1__.RAST.CDS.664 and unknown gene and Vibrio_shilonii_AK1__.RAST.CDS.3601 and Vibrio_shilonii_AK1__.RAST.CDS.27 and Vibrio_shilonii_AK1__.RAST.CDS.2434 and Vibrio_shilonii_AK1__.RAST.CDS.1247 and unknown gene and Vibrio_shilonii_AK1__.RAST.CDS.197 and unknown gene and Vibrio_shilonii_AK1__.RAST.CDS.15 and Vibrio_shilonii_AK1__.RAST.CDS.199 and Vibrio_shilonii_AK1__.RAST.CDS.742 and (Vibrio_shilonii_AK1__.RAST.CDS.4061 or Vibrio_shilonii_AK1__.RAST.CDS.206) and Vibrio_shilonii_AK1__.RAST.CDS.411 and unknown gene and Vibrio_shilonii_AK1__.RAST.CDS.734 and unknown gene and Vibrio_shilonii_AK1__.RAST.CDS.202 and Vibrio_shilonii_AK1__.RAST.CDS.207 and Vibrio_shilonii_AK1__.RAST.CDS.1434 and Vibrio_shilonii_AK1__.RAST.CDS.3377 and unknown gene and (Vibrio_shilonii_AK1__.RAST.CDS.1503 or Vibrio_shilonii_AK1__.RAST.CDS.3600) and unknown gene and Vibrio_shilonii_AK1__.RAST.CDS.58 and Vibrio_shilonii_AK1__.RAST.CDS.26 and Vibrio_shilonii_AK1__.RAST.CDS.408 and unknown genes and Vibrio_shilonii_AK1__.RAST.CDS.203 and Vibrio_shilonii_AK1__.RAST.CDS.2490 and unknown gene and Vibrio_shilonii_AK1__.RAST.CDS.910.
- → RNA transcription in the cytosol. RNA transcription, encoded by Vibrio_shilonii_AK1__.RAST.CDS.715 and unknown gene and Vibrio_shilonii_AK1__.RAST.CDS.2813 and Vibrio_shilonii_AK1__.RAST.CDS.3376 and Vibrio_shilonii_AK1__.RAST.CDS.3384 and Vibrio_shilonii_AK1__.RAST.CDS.210 and unknown genes and Vibrio_shilonii_AK1__.RAST.CDS.490 and unknown gene and Vibrio_shilonii_AK1__.RAST.CDS.3375 and Vibrio_shilonii_AK1__.RAST.CDS.1246 and Vibrio_shilonii_AK1__.RAST.CDS.3209.
Boundary reactions, cytosol, leaves the system: 4-Hydroxy-benzyl alcohol; 5-deoxyribose; Hydroquinone.
Boundary reactions, cytosol, both ways: 4,5-dihydroxy-2,3-pentanedione; Produced biomass.
Boundary reactions, extracellular space, both ways: 1,5-Diaminopentane; meso-2,6-Diaminoheptanedioate; 2-Hydroxyphenylacetate; chenodeoxycholate; Acetate; Acetoacetate; Acetaldehyde; N-acetyl-D-glucosamine; Adenosylcobalamin; L-alanyl-L-aspartate; L-alanyl-L-glutamine; L-alanyl-L-glutamate; L-alanylglycine; L-alanyl-L-histidine; L-alanyl-L-leucine; L-alanyl-L-threonine; Arbutin; L-arginine; L-aspartate; Butyrate; calcium(2+); Cob(I)alamin; Cob(II)alamin; Cadmium; cellobiose; L-cysteinylglycine; Choline; Cholate; Citrate; Chloride; Carbon dioxide; Co2+; cytosine; Cu2+; glycochenodeoxycholate; Deoxyguanosine; 2-deoxy-D-ribose; Ethanol; Fe2+; Fe3+; Folate; Formate; D-Fructose; L-Fucose 1-phosphate; Fumarate; D-Glucose 6-phosphate; D-Galactose; galactitol; D-Glucosamine; glycocholate; D-glucose; D-gluconate; L-glutamate; Glycine; Glycyl-L-asparagine; Glycyl-L-aspartate; glycine betaine; Glycerol 3-phosphate; Gly-Cys; Glycyl-L-glutamine; Glycyl-L-glutamate; Glycylleucine; Glycyl-L-methionine; Glycylphenylalanine; Glycylproline; Glycyl-L-tyrosine; proton; Water; Hexadecanoate (n-C16:0); Hg2+; L-histidine; Hypoxanthine; L-isoleucine; Indole; myo-inositol; potassium; D-lactate; L-lactate; Lactose; L-leucine; L-lysine; Maltose; Maltohexaose; maltotriose; D-Mannose; D-Mannose 6-phosphate; mannotriose (beta-1,4); Melibiose; D-Methionine; L-methionine; L-methionyl-L-alanine; L-methionine-R-sulfoxide; L-Methionine Sulfoxide; magnesium; Mn2+; D-Mannitol; Sodium; Ammonium; Nitrite; Nitrate; O2; octadecanoate (n-C18:0); Ornithine; oxalate(2-); Lead; L-phenylalanine; Protoheme; hydrogenphosphate; (R)-Pantothenate; Diphosphate; Phenylpropanoate; L-proline; Putrescine; D-ribose; Riboflavin; Salicin; D-glucitol; L-serine; Siroheme; sulfate; Spermidine; Stachyose; Succinate; Sucrose; Taurine; taurocholate; taurochenodeoxycholate; Thiamin; Trehalose; L-tryptophan; thiosulfate(2-); tetradecanoate (n-C14:0); L-tyrosine; uracil; L-valine; Xanthine; aldehydo-D-xylose; Zinc.

Genes: Vibrio_shilonii_AK1__.RAST.CDS.661, Vibrio_shilonii_AK1__.RAST.CDS.812, Vibrio_shilonii_AK1__.RAST.CDS.811, Vibrio_shilonii_AK1__.RAST.CDS.810, Vibrio_shilonii_AK1__.RAST.CDS.1276, Vibrio_shilonii_AK1__.RAST.CDS.1275, Vibrio_shilonii_AK1__.RAST.CDS.1277, Vibrio_shilonii_AK1__.RAST.CDS.3304, Vibrio_shilonii_AK1__.RAST.CDS.3192, Vibrio_shilonii_AK1__.RAST.CDS.3391, Vibrio_shilonii_AK1__.RAST.CDS.1173, Vibrio_shilonii_AK1__.RAST.CDS.716, Vibrio_shilonii_AK1__.RAST.CDS.540, Vibrio_shilonii_AK1__.RAST.CDS.176, Vibrio_shilonii_AK1__.RAST.CDS.695, Vibrio_shilonii_AK1__.RAST.CDS.2568, Vibrio_shilonii_AK1__.RAST.CDS.659, Vibrio_shilonii_AK1__.RAST.CDS.419, Vibrio_shilonii_AK1__.RAST.CDS.637, Vibrio_shilonii_AK1__.RAST.CDS.417, Vibrio_shilonii_AK1__.RAST.CDS.939, Vibrio_shilonii_AK1__.RAST.CDS.59, Vibrio_shilonii_AK1__.RAST.CDS.938, Vibrio_shilonii_AK1__.RAST.CDS.41, Vibrio_shilonii_AK1__.RAST.CDS.60, Vibrio_shilonii_AK1__.RAST.CDS.56, Vibrio_shilonii_AK1__.RAST.CDS.2054, Vibrio_shilonii_AK1__.RAST.CDS.25, Vibrio_shilonii_AK1__.RAST.CDS.204, Vibrio_shilonii_AK1__.RAST.CDS.42, Vibrio_shilonii_AK1__.RAST.CDS.200, Vibrio_shilonii_AK1__.RAST.CDS.364, Vibrio_shilonii_AK1__.RAST.CDS.4525, Vibrio_shilonii_AK1__.RAST.CDS.718, Vibrio_shilonii_AK1__.RAST.CDS.960, Vibrio_shilonii_AK1__.RAST.CDS.3303, Vibrio_shilonii_AK1__.RAST.CDS.4062, Vibrio_shilonii_AK1__.RAST.CDS.665, Vibrio_shilonii_AK1__.RAST.CDS.911, Vibrio_shilonii_AK1__.RAST.CDS.745, Vibrio_shilonii_AK1__.RAST.CDS.208, Vibrio_shilonii_AK1__.RAST.CDS.1754, Vibrio_shilonii_AK1__.RAST.CDS.198, Vibrio_shilonii_AK1__.RAST.CDS.744, Vibrio_shilonii_AK1__.RAST.CDS.553, Vibrio_shilonii_AK1__.RAST.CDS.209, Vibrio_shilonii_AK1__.RAST.CDS.1992, Vibrio_shilonii_AK1__.RAST.CDS.536, Vibrio_shilonii_AK1__.RAST.CDS.178, Vibrio_shilonii_AK1__.RAST.CDS.57, Vibrio_shilonii_AK1__.RAST.CDS.2070, Vibrio_shilonii_AK1__.RAST.CDS.1507, Vibrio_shilonii_AK1__.RAST.CDS.196, Vibrio_shilonii_AK1__.RAST.CDS.201, Vibrio_shilonii_AK1__.RAST.CDS.2809, Vibrio_shilonii_AK1__.RAST.CDS.664, Vibrio_shilonii_AK1__.RAST.CDS.3601, Vibrio_shilonii_AK1__.RAST.CDS.27, Vibrio_shilonii_AK1__.RAST.CDS.2434, Vibrio_shilonii_AK1__.RAST.CDS.1247, Vibrio_shilonii_AK1__.RAST.CDS.197, Vibrio_shilonii_AK1__.RAST.CDS.15, Vibrio_shilonii_AK1__.RAST.CDS.199, Vibrio_shilonii_AK1__.RAST.CDS.742, Vibrio_shilonii_AK1__.RAST.CDS.4061, Vibrio_shilonii_AK1__.RAST.CDS.206, Vibrio_shilonii_AK1__.RAST.CDS.411, Vibrio_shilonii_AK1__.RAST.CDS.734, Vibrio_shilonii_AK1__.RAST.CDS.202, Vibrio_shilonii_AK1__.RAST.CDS.207, Vibrio_shilonii_AK1__.RAST.CDS.1434, Vibrio_shilonii_AK1__.RAST.CDS.3377, Vibrio_shilonii_AK1__.RAST.CDS.1503, Vibrio_shilonii_AK1__.RAST.CDS.3600, Vibrio_shilonii_AK1__.RAST.CDS.58, Vibrio_shilonii_AK1__.RAST.CDS.26, Vibrio_shilonii_AK1__.RAST.CDS.408, Vibrio_shilonii_AK1__.RAST.CDS.203, Vibrio_shilonii_AK1__.RAST.CDS.2490, Vibrio_shilonii_AK1__.RAST.CDS.910, Vibrio_shilonii_AK1__.RAST.CDS.715, Vibrio_shilonii_AK1__.RAST.CDS.2813, Vibrio_shilonii_AK1__.RAST.CDS.3376, Vibrio_shilonii_AK1__.RAST.CDS.3384, Vibrio_shilonii_AK1__.RAST.CDS.210, Vibrio_shilonii_AK1__.RAST.CDS.490, Vibrio_shilonii_AK1__.RAST.CDS.3375, Vibrio_shilonii_AK1__.RAST.CDS.1246, Vibrio_shilonii_AK1__.RAST.CDS.3209